# Radioulnar Synostosis with Amegakaryocytic Thrombocytopenia 2

Organism: Mus musculus
Source: Rat Genome Database disease ontology annotations
Evidence codes: ISO sequence orthology

Genes annotated directly (2):
- Cav1 (caveolin 1, caveolae protein): ISO from ClinVar PMID:25741868
- Mecom (MDS1 and EVI1 complex locus): ISO from OMIM; ISO from ClinVar PMID:17576681

Identifier: DOID:9007517
Synonyms: MECOM-ASSOCIATED SYNDROME; MECOM-RELATED CONDITION; RUSAT2
Parent terms: is a Radioulnar Synostosis with Amegakaryocytic Thrombocytopenia
